Organism: Zoysia pacifica
Source: PlantRegMap (part 1 of 2)

Genes with the motif in their promoter (1059):
Zpz_sc00001.1.g01140.1.am.mk, Zpz_sc00001.1.g01300.1.am.mk, Zpz_sc00001.1.g01650.1.am.mk, Zpz_sc00001.1.g02890.1.sm.mk, Zpz_sc00001.1.g03240.1.am.mk, Zpz_sc00002.1.g00800.1.am.mk, Zpz_sc00002.1.g01080.1.sm.mkhc, Zpz_sc00002.1.g01230.1.am.mk, Zpz_sc00003.1.g00690.1.am.mk, Zpz_sc00004.1.g01290.1.sm.mk, Zpz_sc00004.1.g01360.1.sm.mkhc, Zpz_sc00004.1.g01440.1.am.mk, Zpz_sc00004.1.g01530.1.sm.mk, Zpz_sc00004.1.g01630.1.sm.mkhc, Zpz_sc00005.1.g00380.1.am.mk, Zpz_sc00005.1.g00700.1.am.mk, Zpz_sc00006.1.g00030.1.am.mk, Zpz_sc00006.1.g00210.1.am.mkhc, Zpz_sc00006.1.g00220.1.am.mk, Zpz_sc00006.1.g00600.1.am.mk, Zpz_sc00007.1.g01040.1.sm.mkhc, Zpz_sc00007.1.g01610.1.am.mk, Zpz_sc00007.1.g01770.1.am.mk, Zpz_sc00008.1.g00650.1.am.mk, Zpz_sc00008.1.g00660.1.am.mk,
Zpz_sc00008.1.g00680.1.sm.mk, Zpz_sc00008.1.g00690.1.am.mk, Zpz_sc00008.1.g00720.1.am.mk, Zpz_sc00008.1.g00730.1.am.mk, Zpz_sc00008.1.g00740.1.sm.mkhc, Zpz_sc00008.1.g01400.1.am.mk, Zpz_sc00009.1.g00020.1.am.mk, Zpz_sc00009.1.g00280.1.am.mk, Zpz_sc00009.1.g00350.1.am.mk, Zpz_sc00012.1.g00610.1.sm.mkhc, Zpz_sc00013.1.g00020.1.sm.mkhc, Zpz_sc00013.1.g00480.1.am.mk, Zpz_sc00014.1.g00320.1.am.mk, Zpz_sc00015.1.g00190.1.am.mk, Zpz_sc00015.1.g00200.1.am.mk, Zpz_sc00015.1.g00800.1.am.mk, Zpz_sc00016.1.g01210.1.sm.mkhc, Zpz_sc00016.1.g01250.1.sm.mkhc, Zpz_sc00016.1.g01440.1.am.mk, Zpz_sc00018.1.g00040.1.sm.mkhc, Zpz_sc00018.1.g00350.1.sm.mkhc, Zpz_sc00019.1.g00230.1.sm.mkhc, Zpz_sc00024.1.g00740.1.sm.mkhc, Zpz_sc00025.1.g00170.1.sm.mk, Zpz_sc00026.1.g01100.1.sm.mk,
Zpz_sc00026.1.g01170.1.sm.mkhc, Zpz_sc00027.1.g00450.1.sm.mkhc, Zpz_sc00027.1.g01150.1.am.mk, Zpz_sc00028.1.g00420.1.sm.mkhc, Zpz_sc00029.1.g00520.1.am.mk, Zpz_sc00030.1.g00680.1.am.mk, Zpz_sc00031.1.g00010.1.am.mk, Zpz_sc00031.1.g00300.1.am.mk, Zpz_sc00031.1.g00650.1.sm.mk, Zpz_sc00031.1.g00900.1.sm.mkhc, Zpz_sc00032.1.g00060.1.am.mk, Zpz_sc00032.1.g00370.1.sm.mk, Zpz_sc00032.1.g00710.1.am.mkhc, Zpz_sc00033.1.g00860.1.sm.mkhc, Zpz_sc00033.1.g00890.1.am.mkhc, Zpz_sc00033.1.g00940.1.am.mk, Zpz_sc00034.1.g00300.1.am.mk, Zpz_sc00035.1.g00070.1.sm.mk, Zpz_sc00036.1.g00260.1.am.mk, Zpz_sc00036.1.g00730.1.am.mk, Zpz_sc00036.1.g00790.1.sm.mkhc, Zpz_sc00037.1.g00020.1.am.mk, Zpz_sc00038.1.g00270.1.sm.mk, Zpz_sc00039.1.g00330.1.sm.mk, Zpz_sc00039.1.g00720.1.am.mkhc,
Zpz_sc00039.1.g00930.1.am.mk, Zpz_sc00041.1.g00240.1.sm.mk, Zpz_sc00041.1.g00250.1.sm.mk, Zpz_sc00042.1.g00350.1.am.mk, Zpz_sc00043.1.g00410.1.am.mk, Zpz_sc00043.1.g00480.1.sm.mk, Zpz_sc00043.1.g00520.1.am.mk, Zpz_sc00044.1.g00010.1.sm.mkhc, Zpz_sc00045.1.g00370.1.am.mk, Zpz_sc00046.1.g00540.1.am.mk, Zpz_sc00048.1.g00750.1.am.mk, Zpz_sc00048.1.g00760.1.am.mk, Zpz_sc00049.1.g00370.1.am.mk, Zpz_sc00050.1.g00800.1.am.mk, Zpz_sc00053.1.g00550.1.sm.mk, Zpz_sc00055.1.g00350.1.sm.mkhc, Zpz_sc00056.1.g00220.1.am.mk, Zpz_sc00057.1.g00400.1.am.mk, Zpz_sc00058.1.g00810.1.sm.mkhc, Zpz_sc00060.1.g00040.1.sm.mkhc, Zpz_sc00061.1.g00020.1.am.mk, Zpz_sc00061.1.g00100.1.am.mk, Zpz_sc00062.1.g00430.1.am.mk, Zpz_sc00062.1.g00610.1.am.mk, Zpz_sc00063.1.g00020.1.am.mk,
Zpz_sc00066.1.g00120.1.am.mk, Zpz_sc00067.1.g00080.1.am.mk, Zpz_sc00067.1.g00260.1.am.mk, Zpz_sc00069.1.g00420.1.am.mk, Zpz_sc00072.1.g00150.1.sm.mk, Zpz_sc00072.1.g00340.1.sm.mkhc, Zpz_sc00072.1.g00430.1.am.mk, Zpz_sc00074.1.g00280.1.sm.mk, Zpz_sc00074.1.g00370.1.am.mk, Zpz_sc00074.1.g00620.1.am.mk, Zpz_sc00075.1.g00060.1.am.mk, Zpz_sc00076.1.g00180.1.am.mk, Zpz_sc00077.1.g00530.1.sm.mkhc, Zpz_sc00077.1.g00650.1.sm.mkhc, Zpz_sc00078.1.g00140.1.am.mk, Zpz_sc00079.1.g00620.1.am.mk, Zpz_sc00080.1.g00500.1.am.mk, Zpz_sc00083.1.g00270.1.sm.mk, Zpz_sc00085.1.g00060.1.sm.mk, Zpz_sc00086.1.g00090.1.am.mk, Zpz_sc00087.1.g00130.1.am.mk, Zpz_sc00090.1.g00240.1.sm.mkhc, Zpz_sc00090.1.g00590.1.am.mk, Zpz_sc00090.1.g00740.1.sm.mkhc, Zpz_sc00091.1.g00160.1.am.mk,
Zpz_sc00092.1.g00100.1.sm.mk, Zpz_sc00092.1.g00240.1.am.mk, Zpz_sc00094.1.g00160.1.sm.mkhc, Zpz_sc00095.1.g00120.1.am.mk, Zpz_sc00097.1.g00090.1.sm.mkhc, Zpz_sc00097.1.g00370.1.sm.mk, Zpz_sc00097.1.g00470.1.sm.mkhc, Zpz_sc00097.1.g00570.1.sm.mkhc, Zpz_sc00097.1.g00840.1.am.mk, Zpz_sc00099.1.g00030.1.am.mk, Zpz_sc00099.1.g00280.1.sm.mkhc, Zpz_sc00101.1.g00120.1.am.mk, Zpz_sc00101.1.g00280.1.am.mk, Zpz_sc00101.1.g00290.1.sm.mkhc, Zpz_sc00102.1.g00110.1.am.mk, Zpz_sc00102.1.g00130.1.am.mk, Zpz_sc00104.1.g00180.1.sm.mkhc, Zpz_sc00105.1.g00350.1.sm.mk, Zpz_sc00106.1.g00250.1.sm.mk, Zpz_sc00107.1.g00190.1.am.mk, Zpz_sc00112.1.g00090.1.sm.mk, Zpz_sc00113.1.g00630.1.sm.mkhc, Zpz_sc00116.1.g00090.1.am.mk, Zpz_sc00116.1.g00240.1.am.mk, Zpz_sc00117.1.g00120.1.am.mkhc,
Zpz_sc00118.1.g00060.1.am.mk, Zpz_sc00120.1.g00500.1.sm.mkhc, Zpz_sc00121.1.g00290.1.sm.mkhc, Zpz_sc00122.1.g00140.1.am.mk, Zpz_sc00123.1.g00140.1.sm.mk, Zpz_sc00126.1.g00130.1.am.mk, Zpz_sc00129.1.g00010.1.am.mk, Zpz_sc00129.1.g00040.1.am.mk, Zpz_sc00130.1.g00420.1.am.mk, Zpz_sc00132.1.g00020.1.sm.mkhc, Zpz_sc00132.1.g00210.1.am.mk, Zpz_sc00134.1.g00690.1.sm.mkhc, Zpz_sc00135.1.g00060.1.am.mkhc, Zpz_sc00135.1.g00370.1.am.mk, Zpz_sc00137.1.g00400.1.sm.mkhc, Zpz_sc00138.1.g00090.1.sm.mk, Zpz_sc00141.1.g00150.1.sm.mkhc, Zpz_sc00141.1.g00280.1.am.mk, Zpz_sc00142.1.g00290.1.am.mk, Zpz_sc00142.1.g00300.1.am.mk, Zpz_sc00143.1.g00050.1.am.mkhc, Zpz_sc00150.1.g00540.1.am.mk, Zpz_sc00152.1.g00010.1.sm.mk, Zpz_sc00153.1.g00100.1.am.mk, Zpz_sc00153.1.g00120.1.am.mk,
Zpz_sc00156.1.g00200.1.am.mk, Zpz_sc00158.1.g00550.1.am.mk, Zpz_sc00158.1.g00560.1.sm.mkhc, Zpz_sc00159.1.g00120.1.am.mk, Zpz_sc00162.1.g00110.1.am.mk, Zpz_sc00162.1.g00170.1.am.mk, Zpz_sc00163.1.g00170.1.sm.mkhc, Zpz_sc00164.1.g00040.1.am.mk, Zpz_sc00164.1.g00380.1.am.mk, Zpz_sc00164.1.g00390.1.am.mk, Zpz_sc00165.1.g00270.1.am.mk, Zpz_sc00165.1.g00610.1.am.mk, Zpz_sc00173.1.g00050.1.am.mk, Zpz_sc00174.1.g00010.1.sm.mk, Zpz_sc00174.1.g00560.1.sm.mkhc, Zpz_sc00175.1.g00410.1.sm.mk, Zpz_sc00176.1.g00030.1.sm.mkhc, Zpz_sc00184.1.g00200.1.sm.mkhc, Zpz_sc00186.1.g00300.1.am.mk, Zpz_sc00187.1.g00630.1.am.mk, Zpz_sc00188.1.g00220.1.sm.mkhc, Zpz_sc00188.1.g00300.1.am.mk, Zpz_sc00188.1.g00580.1.sm.mkhc, Zpz_sc00189.1.g00080.1.am.mk, Zpz_sc00189.1.g00190.1.am.mk,
Zpz_sc00189.1.g00220.1.sm.mkhc, Zpz_sc00190.1.g00100.1.sm.mk, Zpz_sc00192.1.g00220.1.am.mk, Zpz_sc00197.1.g00490.1.am.mk, Zpz_sc00201.1.g00110.1.am.mk, Zpz_sc00203.1.g00080.1.sm.mk, Zpz_sc00205.1.g00130.1.am.mk, Zpz_sc00209.1.g00570.1.am.mk, Zpz_sc00209.1.g00580.1.am.mk, Zpz_sc00210.1.g00190.1.sm.mkhc, Zpz_sc00210.1.g00360.1.sm.mk, Zpz_sc00211.1.g00030.1.sm.mkhc, Zpz_sc00211.1.g00040.1.am.mk, Zpz_sc00212.1.g00040.1.am.mk, Zpz_sc00213.1.g00240.1.sm.mk, Zpz_sc00217.1.g00310.1.am.mk, Zpz_sc00218.1.g00020.1.sm.mkhc, Zpz_sc00221.1.g00160.1.am.mk, Zpz_sc00226.1.g00240.1.am.mk, Zpz_sc00227.1.g00260.1.am.mk, Zpz_sc00231.1.g00210.1.sm.mkhc, Zpz_sc00233.1.g00110.1.am.mk, Zpz_sc00234.1.g00020.1.am.mk, Zpz_sc00235.1.g00380.1.am.mk, Zpz_sc00239.1.g00170.1.am.mk,
Zpz_sc00239.1.g00180.1.sm.mk, Zpz_sc00241.1.g00180.1.sm.mk, Zpz_sc00242.1.g00100.1.am.mk, Zpz_sc00246.1.g00050.1.am.mk, Zpz_sc00253.1.g00400.1.es.mkhc, Zpz_sc00254.1.g00290.1.am.mk, Zpz_sc00257.1.g00310.1.sm.mk, Zpz_sc00265.1.g00180.1.am.mk, Zpz_sc00267.1.g00010.1.am.mk, Zpz_sc00269.1.g00080.1.am.mk, Zpz_sc00273.1.g00130.1.sm.mkhc, Zpz_sc00273.1.g00170.1.sm.mk, Zpz_sc00274.1.g00180.1.sm.mk, Zpz_sc00276.1.g00020.1.sm.mkhc, Zpz_sc00279.1.g00200.1.es.mkhc, Zpz_sc00281.1.g00140.1.am.mk, Zpz_sc00288.1.g00230.1.am.mk, Zpz_sc00288.1.g00240.1.sm.mk, Zpz_sc00288.1.g00250.1.am.mkhc, Zpz_sc00289.1.g00130.1.am.mk, Zpz_sc00291.1.g00120.1.am.mk, Zpz_sc00292.1.g00330.1.am.mk, Zpz_sc00293.1.g00040.1.am.mk, Zpz_sc00294.1.g00030.1.sm.mk, Zpz_sc00294.1.g00040.1.am.mk,
Zpz_sc00294.1.g00280.1.am.mk, Zpz_sc00294.1.g00430.1.am.mk, Zpz_sc00294.1.g00440.1.sm.mk, Zpz_sc00299.1.g00190.1.am.mk, Zpz_sc00300.1.g00250.1.am.mk, Zpz_sc00303.1.g00170.1.am.mk, Zpz_sc00303.1.g00190.1.am.mk, Zpz_sc00303.1.g00200.1.sm.mk, Zpz_sc00306.1.g00230.1.am.mkhc, Zpz_sc00309.1.g00010.1.am.mk, Zpz_sc00311.1.g00310.1.am.mk, Zpz_sc00314.1.g00230.1.am.mk, Zpz_sc00317.1.g00090.1.sm.mkhc, Zpz_sc00318.1.g00080.1.sm.mkhc, Zpz_sc00319.1.g00010.1.am.mk, Zpz_sc00322.1.g00640.1.am.mk, Zpz_sc00328.1.g00160.1.am.mk, Zpz_sc00329.1.g00120.1.am.mk, Zpz_sc00330.1.g00250.1.am.mk, Zpz_sc00336.1.g00160.1.sm.mkhc, Zpz_sc00341.1.g00190.1.am.mk, Zpz_sc00341.1.g00370.1.am.mk, Zpz_sc00347.1.g00260.1.am.mk, Zpz_sc00347.1.g00300.1.am.mkhc, Zpz_sc00348.1.g00190.1.sm.mkhc,
Zpz_sc00349.1.g00230.1.es.mkhc, Zpz_sc00350.1.g00140.1.sm.mkhc, Zpz_sc00352.1.g00040.1.am.mk, Zpz_sc00358.1.g00410.1.sm.mkhc, Zpz_sc00359.1.g00060.1.am.mk, Zpz_sc00360.1.g00020.1.am.mk, Zpz_sc00360.1.g00160.1.am.mk, Zpz_sc00360.1.g00370.1.sm.mk, Zpz_sc00363.1.g00160.1.am.mkhc, Zpz_sc00363.1.g00460.1.am.mk, Zpz_sc00365.1.g00300.1.am.mk, Zpz_sc00365.1.g00390.1.sm.mkhc, Zpz_sc00366.1.g00170.1.am.mk, Zpz_sc00366.1.g00250.1.sm.mk, Zpz_sc00368.1.g00230.1.am.mk, Zpz_sc00369.1.g00030.1.am.mk, Zpz_sc00370.1.g00050.1.am.mk, Zpz_sc00370.1.g00280.1.am.mk, Zpz_sc00371.1.g00240.1.sm.mkhc, Zpz_sc00372.1.g00070.1.am.mkhc, Zpz_sc00372.1.g00170.1.sm.mkhc, Zpz_sc00373.1.g00170.1.sm.mk, Zpz_sc00374.1.g00210.1.am.mk, Zpz_sc00375.1.g00370.1.am.mk, Zpz_sc00378.1.g00060.1.sm.mkhc,
Zpz_sc00379.1.g00060.1.am.mk, Zpz_sc00387.1.g00120.1.sm.mk, Zpz_sc00389.1.g00050.1.am.mk, Zpz_sc00390.1.g00170.1.sm.mkhc, Zpz_sc00390.1.g00210.1.am.mk, Zpz_sc00391.1.g00190.1.sm.mkhc, Zpz_sc00391.1.g00360.1.sm.mkhc, Zpz_sc00392.1.g00190.1.sm.mk, Zpz_sc00394.1.g00210.1.sm.mkhc, Zpz_sc00401.1.g00120.1.am.mk, Zpz_sc00404.1.g00030.1.sm.mk, Zpz_sc00404.1.g00180.1.am.mk, Zpz_sc00406.1.g00040.1.sm.mk, Zpz_sc00410.1.g00300.1.am.mk, Zpz_sc00411.1.g00140.1.am.mk, Zpz_sc00411.1.g00210.1.sm.mk, Zpz_sc00412.1.g00170.1.es.mkhc, Zpz_sc00416.1.g00010.1.sm.mk, Zpz_sc00418.1.g00330.1.sm.mk, Zpz_sc00421.1.g00110.1.sm.mkhc, Zpz_sc00421.1.g00370.1.sm.mk, Zpz_sc00422.1.g00300.1.sm.mkhc, Zpz_sc00426.1.g00010.1.am.mk, Zpz_sc00426.1.g00290.1.sm.mk, Zpz_sc00427.1.g00040.1.am.mk,
Zpz_sc00429.1.g00090.1.am.mk, Zpz_sc00431.1.g00090.1.sm.mkhc, Zpz_sc00440.1.g00220.1.am.mk, Zpz_sc00442.1.g00040.1.am.mk, Zpz_sc00442.1.g00110.1.sm.mk, Zpz_sc00443.1.g00270.1.am.mk, Zpz_sc00447.1.g00050.1.sm.mk, Zpz_sc00459.1.g00300.1.sm.mkhc, Zpz_sc00459.1.g00310.1.sm.mk, Zpz_sc00464.1.g00010.1.am.mk, Zpz_sc00467.1.g00070.1.am.mk, Zpz_sc00470.1.g00340.1.am.mk, Zpz_sc00471.1.g00380.1.am.mk, Zpz_sc00472.1.g00110.1.am.mk, Zpz_sc00481.1.g00330.1.sm.mk, Zpz_sc00486.1.g00020.1.am.mk, Zpz_sc00487.1.g00090.1.am.mk, Zpz_sc00488.1.g00060.1.am.mk, Zpz_sc00491.1.g00020.1.am.mk, Zpz_sc00491.1.g00090.1.sm.mk, Zpz_sc00493.1.g00050.1.am.mk, Zpz_sc00494.1.g00050.1.sm.mk, Zpz_sc00494.1.g00060.1.sm.mk, Zpz_sc00499.1.g00160.1.am.mk, Zpz_sc00499.1.g00210.1.am.mk,
Zpz_sc00500.1.g00010.1.sm.mkhc, Zpz_sc00512.1.g00130.1.am.mkhc, Zpz_sc00517.1.g00020.1.am.mk, Zpz_sc00526.1.g00060.1.sm.mkhc, Zpz_sc00528.1.g00050.1.am.mk, Zpz_sc00528.1.g00060.1.sm.mkhc, Zpz_sc00536.1.g00280.1.sm.mk, Zpz_sc00538.1.g00080.1.am.mk, Zpz_sc00539.1.g00140.1.sm.mkhc, Zpz_sc00539.1.g00310.1.am.mk, Zpz_sc00539.1.g00320.1.am.mk, Zpz_sc00539.1.g00330.1.am.mk, Zpz_sc00543.1.g00280.1.am.mk, Zpz_sc00545.1.g00140.1.sm.mkhc, Zpz_sc00548.1.g00090.1.am.mkhc, Zpz_sc00553.1.g00100.1.sm.mkhc, Zpz_sc00554.1.g00340.1.am.mk, Zpz_sc00554.1.g00350.1.am.mk, Zpz_sc00555.1.g00010.1.am.mk, Zpz_sc00555.1.g00050.1.am.mk, Zpz_sc00556.1.g00110.1.sm.mkhc, Zpz_sc00562.1.g00110.1.am.mk, Zpz_sc00562.1.g00160.1.am.mk, Zpz_sc00562.1.g00310.1.es.mkhc, Zpz_sc00570.1.g00020.1.am.mkhc,
Zpz_sc00578.1.g00090.1.am.mk, Zpz_sc00583.1.g00120.1.sm.mk, Zpz_sc00585.1.g00060.1.am.mk, Zpz_sc00588.1.g00350.1.sm.mkhc, Zpz_sc00590.1.g00140.1.sm.mkhc, Zpz_sc00591.1.g00120.1.sm.mkhc, Zpz_sc00592.1.g00130.1.sm.mk, Zpz_sc00593.1.g00020.1.sm.mk, Zpz_sc00593.1.g00110.1.am.mk, Zpz_sc00594.1.g00050.1.sm.mk, Zpz_sc00594.1.g00130.1.am.mk, Zpz_sc00599.1.g00040.1.am.mk, Zpz_sc00601.1.g00050.1.am.mk, Zpz_sc00604.1.g00080.1.am.mk, Zpz_sc00604.1.g00090.1.am.mk, Zpz_sc00612.1.g00050.1.sm.mk, Zpz_sc00618.1.g00010.1.sm.mk, Zpz_sc00619.1.g00120.1.am.mk, Zpz_sc00620.1.g00220.1.sm.mkhc, Zpz_sc00621.1.g00070.1.sm.mkhc, Zpz_sc00621.1.g00080.1.am.mk, Zpz_sc00621.1.g00200.1.sm.mk, Zpz_sc00621.1.g00230.1.sm.mk, Zpz_sc00622.1.g00250.1.am.mk, Zpz_sc00624.1.g00040.1.sm.mk,
Zpz_sc00624.1.g00110.1.sm.mk, Zpz_sc00626.1.g00040.1.sm.mkhc, Zpz_sc00627.1.g00150.1.am.mk, Zpz_sc00632.1.g00300.1.sm.mkhc, Zpz_sc00634.1.g00150.1.am.mkhc, Zpz_sc00638.1.g00070.1.am.mkhc, Zpz_sc00638.1.g00080.1.am.mk, Zpz_sc00648.1.g00020.1.sm.mkhc, Zpz_sc00648.1.g00050.1.am.mk, Zpz_sc00649.1.g00010.1.am.mk, Zpz_sc00650.1.g00060.1.sm.mkhc, Zpz_sc00651.1.g00070.1.sm.mk, Zpz_sc00651.1.g00090.1.sm.mk, Zpz_sc00653.1.g00170.1.sm.mk, Zpz_sc00663.1.g00220.1.am.mk, Zpz_sc00665.1.g00270.1.sm.mk, Zpz_sc00669.1.g00040.1.am.mk, Zpz_sc00670.1.g00210.1.am.mk, Zpz_sc00671.1.g00180.1.sm.mkhc, Zpz_sc00675.1.g00110.1.am.mk, Zpz_sc00680.1.g00170.1.sm.mkhc, Zpz_sc00684.1.g00160.1.am.mk, Zpz_sc00686.1.g00230.1.sm.mk, Zpz_sc00686.1.g00300.1.am.mk, Zpz_sc00690.1.g00070.1.am.mk,
Zpz_sc00692.1.g00070.1.am.mk, Zpz_sc00695.1.g00010.1.sm.mk, Zpz_sc00696.1.g00120.1.sm.mk, Zpz_sc00696.1.g00160.1.am.mk, Zpz_sc00699.1.g00100.1.sm.mk, Zpz_sc00699.1.g00110.1.am.mk, Zpz_sc00699.1.g00380.1.am.mk, Zpz_sc00702.1.g00110.1.sm.mkhc, Zpz_sc00705.1.g00060.1.am.mk, Zpz_sc00707.1.g00140.1.am.mk, Zpz_sc00713.1.g00060.1.am.mkhc, Zpz_sc00713.1.g00190.1.sm.mkhc, Zpz_sc00715.1.g00020.1.sm.mk, Zpz_sc00715.1.g00040.1.sm.mkhc, Zpz_sc00716.1.g00020.1.sm.mkhc, Zpz_sc00721.1.g00220.1.sm.mk, Zpz_sc00721.1.g00230.1.sm.mk, Zpz_sc00722.1.g00040.1.am.mk, Zpz_sc00723.1.g00050.1.am.mk, Zpz_sc00725.1.g00280.1.sm.mkhc, Zpz_sc00728.1.g00100.1.sm.mk, Zpz_sc00734.1.g00090.1.am.mk, Zpz_sc00735.1.g00060.1.sm.mk, Zpz_sc00738.1.g00090.1.sm.mkhc, Zpz_sc00739.1.g00050.1.am.mk,
Zpz_sc00739.1.g00060.1.am.mk, Zpz_sc00746.1.g00030.1.am.mk, Zpz_sc00756.1.g00060.1.am.mkhc, Zpz_sc00756.1.g00090.1.am.mk, Zpz_sc00764.1.g00180.1.es.mkhc, Zpz_sc00764.1.g00190.1.am.mk, Zpz_sc00764.1.g00240.1.am.mk, Zpz_sc00771.1.g00040.1.am.mk, Zpz_sc00771.1.g00160.1.sm.mk, Zpz_sc00774.1.g00180.1.sm.mk, Zpz_sc00774.1.g00190.1.am.mk, Zpz_sc00776.1.g00010.1.sm.mk, Zpz_sc00783.1.g00220.1.sm.mk, Zpz_sc00785.1.g00110.1.am.mk, Zpz_sc00787.1.g00040.1.sm.mkhc, Zpz_sc00788.1.g00110.1.am.mk, Zpz_sc00794.1.g00220.1.sm.mkhc, Zpz_sc00798.1.g00050.1.am.mk, Zpz_sc00798.1.g00200.1.sm.mkhc, Zpz_sc00799.1.g00110.1.sm.mk, Zpz_sc00799.1.g00120.1.am.mk, Zpz_sc00810.1.g00030.1.sm.mk, Zpz_sc00812.1.g00070.1.sm.mk, Zpz_sc00819.1.g00040.1.sm.mk, Zpz_sc00823.1.g00200.1.sm.mk,
Zpz_sc00833.1.g00020.1.am.mk, Zpz_sc00836.1.g00080.1.sm.mkhc, Zpz_sc00840.1.g00120.1.am.mk, Zpz_sc00850.1.g00100.1.am.mk, Zpz_sc00851.1.g00070.1.sm.mk, Zpz_sc00851.1.g00140.1.am.mk, Zpz_sc00857.1.g00170.1.am.mk, Zpz_sc00857.1.g00180.1.sm.mkhc, Zpz_sc00858.1.g00070.1.am.mk, Zpz_sc00858.1.g00090.1.sm.mk, Zpz_sc00859.1.g00130.1.sm.mk, Zpz_sc00863.1.g00120.1.am.mk, Zpz_sc00866.1.g00100.1.sm.mk, Zpz_sc00875.1.g00220.1.am.mk, Zpz_sc00877.1.g00090.1.am.mk, Zpz_sc00885.1.g00020.1.es.mkhc, Zpz_sc00889.1.g00160.1.sm.mk, Zpz_sc00894.1.g00120.1.am.mkhc, Zpz_sc00903.1.g00150.1.sm.mkhc, Zpz_sc00903.1.g00170.1.sm.mk, Zpz_sc00907.1.g00050.1.am.mk, Zpz_sc00910.1.g00050.1.am.mk, Zpz_sc00911.1.g00090.1.am.mk, Zpz_sc00912.1.g00010.1.am.mk, Zpz_sc00912.1.g00030.1.am.mk,
Zpz_sc00912.1.g00110.1.sm.mkhc, Zpz_sc00916.1.g00230.1.es.mkhc, Zpz_sc00919.1.g00150.1.am.mk, Zpz_sc00921.1.g00100.1.am.mk, Zpz_sc00923.1.g00150.1.am.mkhc, Zpz_sc00923.1.g00230.1.sm.mk, Zpz_sc00924.1.g00040.1.am.mk, Zpz_sc00931.1.g00260.1.sm.mk, Zpz_sc00933.1.g00170.1.am.mk, Zpz_sc00939.1.g00220.1.sm.mk, Zpz_sc00942.1.g00160.1.am.mk, Zpz_sc00943.1.g00010.1.sm.mk, Zpz_sc00950.1.g00140.1.sm.mk, Zpz_sc00953.1.g00010.1.am.mk, Zpz_sc00958.1.g00040.1.am.mk, Zpz_sc00961.1.g00090.1.am.mk, Zpz_sc00966.1.g00030.1.am.mk, Zpz_sc00970.1.g00070.1.am.mkhc, Zpz_sc00971.1.g00050.1.am.mk, Zpz_sc00973.1.g00020.1.am.mk, Zpz_sc00975.1.g00090.1.am.mk, Zpz_sc00976.1.g00100.1.sm.mk, Zpz_sc00978.1.g00070.1.am.mkhc, Zpz_sc00978.1.g00160.1.am.mk, Zpz_sc00981.1.g00190.1.am.mk,
Zpz_sc00982.1.g00060.1.sm.mk, Zpz_sc00991.1.g00090.1.am.mk, Zpz_sc00994.1.g00080.1.sm.mk, Zpz_sc00995.1.g00100.1.am.mk, Zpz_sc00995.1.g00140.1.sm.mk, Zpz_sc00997.1.g00020.1.am.mk, Zpz_sc01006.1.g00110.1.am.mk, Zpz_sc01010.1.g00070.1.am.mk, Zpz_sc01015.1.g00110.1.am.mk, Zpz_sc01018.1.g00090.1.am.mk, Zpz_sc01019.1.g00250.1.sm.mk, Zpz_sc01021.1.g00060.1.es.mkhc, Zpz_sc01023.1.g00050.1.sm.mkhc, Zpz_sc01040.1.g00060.1.am.mk, Zpz_sc01041.1.g00020.1.am.mk, Zpz_sc01041.1.g00040.1.es.mkhc, Zpz_sc01041.1.g00210.1.am.mk, Zpz_sc01045.1.g00190.1.sm.mkhc, Zpz_sc01054.1.g00080.1.am.mk, Zpz_sc01058.1.g00100.1.sm.mk, Zpz_sc01059.1.g00060.1.am.mk, Zpz_sc01060.1.g00110.1.es.mkhc, Zpz_sc01065.1.g00090.1.es.mkhc, Zpz_sc01066.1.g00070.1.am.mk, Zpz_sc01066.1.g00240.1.sm.mkhc

Regulon: Zpz_sc00374.1.g00020.1.sm.mkhc targets
